# Biosynthesis of unsaturated fatty acids - Moraxella cuniculi
KEGG pathway mcun01040
Organism: Moraxella cuniculi (Prokaryotes > Bacteria > other Gammaproteobacteria > Moraxella)
Derived from the reference map by orthology, which does not show that the pathway is active here.
Class: Metabolism > Lipid metabolism

Reactions
* Palmitoyl-CoA => Hexadecanoic acid. Palmitoyl-CoA + H2O <=> CoA + Hexadecanoic acid (R01274, EC 3.1.2.20). Catalysed by acyl-CoA thioesterase II: tesB (NCTC10297_00363).
* Stearoyl-CoA => Oleoyl-CoA. Stearoyl-CoA + 2 Ferrocytochrome b5 + Oxygen + 2 H+ <=> Oleoyl-CoA + 2 Ferricytochrome b5 + 2 H2O (R02222, EC 1.14.19.1). Catalysed by stearoyl-CoA desaturase (Delta-9 desaturase): NCTC10297_00958.
* Palmitoyl-CoA => Palmitoleoyl-CoA. Palmitoyl-CoA + 2 Ferrocytochrome b5 + Oxygen + 2 H+ <=> Palmitoleoyl-CoA + 2 Ferricytochrome b5 + 2 H2O (R12173, EC 1.14.19.1). Catalysed by stearoyl-CoA desaturase (Delta-9 desaturase): NCTC10297_00958.
